# Cytoskeleton organisation > microtubular network > microtubule Tubulin heterodimer formation > Augmin gamma-Tubulin Ring Complex recruiting complex > component AUG8

Organism: Trochodendron aralioides
Source: MapMan bin assignment (PLAZA 5.0)

Genes assigned to this bin (2):
- TAR625G0781
- TAR383G0943

Identifier: 20.1.2.2.8
Parent bin: Cytoskeleton organisation > microtubular network > microtubule Tubulin heterodimer formation > Augmin gamma-Tubulin Ring Complex recruiting complex
